Pathway: Amino sugar and nucleotide sugar metabolism - Desulfoscipio gibsoniae
KEGG pathway dgi00520
Organism: Desulfoscipio gibsoniae (Prokaryotes > Bacteria > Clostridia > Desulfoscipio)
The steps and any description are KEGG's general ones. This genome's genes are matched to them by orthology.
Class: Metabolism > Glycan biosynthesis and metabolism

UDP-MurNAc biosynthesis, Fru-6P => UDP-MurNAc (module M00995, complete in this genome):
(1) D-Fructose 6-phosphate => D-Glucosamine 6-phosphate. L-Glutamine + D-Fructose 6-phosphate <=> L-Glutamate + D-Glucosamine 6-phosphate (R00768, EC 2.6.1.16). Catalysed by glutamine---fructose-6-phosphate transaminase (isomerizing): Desgi_0609.
(2) D-Glucosamine 6-phosphate <=> alpha-D-Glucosamine 1-phosphate. alpha-D-Glucosamine 1-phosphate <=> D-Glucosamine 6-phosphate (R02060, EC 5.4.2.10). Catalysed by phosphoglucosamine mutase: Desgi_0607.
(3) alpha-D-Glucosamine 1-phosphate => N-Acetyl-alpha-D-glucosamine 1-phosphate. Acetyl-CoA + alpha-D-Glucosamine 1-phosphate <=> CoA + N-Acetyl-alpha-D-glucosamine 1-phosphate (R05332, EC 2.3.1.157). Catalysed by bifunctional UDP-N-acetylglucosamine pyrophosphorylase / glucosamine-1-phosphate N-acetyltransferase: Desgi_0122.
(4) N-Acetyl-alpha-D-glucosamine 1-phosphate => UDP-N-acetyl-alpha-D-glucosamine. UTP + N-Acetyl-alpha-D-glucosamine 1-phosphate <=> Diphosphate + UDP-N-acetyl-alpha-D-glucosamine (R00416, EC 2.7.7.23). Catalysed by bifunctional UDP-N-acetylglucosamine pyrophosphorylase / glucosamine-1-phosphate N-acetyltransferase: Desgi_0122.
(5) UDP-N-acetyl-alpha-D-glucosamine => UDP-N-acetyl-3-(1-carboxyvinyl)-D-glucosamine. Phosphoenolpyruvate + UDP-N-acetyl-alpha-D-glucosamine <=> UDP-N-acetyl-3-(1-carboxyvinyl)-D-glucosamine + Orthophosphate (R00660, EC 2.5.1.7). Catalysed by UDP-N-acetylglucosamine 1-carboxyvinyltransferase: Desgi_4585, Desgi_4683, Desgi_3654.
(6) UDP-N-acetyl-3-(1-carboxyvinyl)-D-glucosamine => UDP-N-acetylmuramate. UDP-N-acetylmuramate + NAD+ <=> UDP-N-acetyl-3-(1-carboxyvinyl)-D-glucosamine + NADH + H+ (R03191, EC 1.3.1.98). Catalysed by UDP-N-acetylmuramate dehydrogenase: Desgi_3655. Alternatively: UDP-N-acetylmuramate + NADP+ <=> UDP-N-acetyl-3-(1-carboxyvinyl)-D-glucosamine + NADPH + H+ (R03192, EC 1.3.1.98). Catalysed by UDP-N-acetylmuramate dehydrogenase: Desgi_3655.

UDP-Glc biosynthesis, Glc => UDP-Glc (module M00549, complete in this genome):
(1) alpha-D-Glucose => alpha-D-Glucose 6-phosphate. ATP + alpha-D-Glucose <=> ADP + alpha-D-Glucose 6-phosphate (R01786, EC 2.7.1.1). Catalysed by hexokinase: Desgi_2644.
(2) alpha-D-Glucose 6-phosphate <=> D-Glucose 1-phosphate. D-Glucose 1-phosphate <=> alpha-D-Glucose 6-phosphate (R00959, EC 5.4.2.2). Catalysed by phosphomannomutase / phosphoglucomutase: Desgi_1560.
(3) D-Glucose 1-phosphate <=> UDP-glucose. UTP + D-Glucose 1-phosphate <=> Diphosphate + UDP-glucose (R00289, EC 2.7.7.9). Catalysed by UTP--glucose-1-phosphate uridylyltransferase: Desgi_1563, Desgi_4350.

GDP-Man biosynthesis, Man => GDP-Man (module M01015, complete in this genome):
(1) D-Mannose => D-Mannose 6-phosphate. ATP + D-Mannose <=> ADP + D-Mannose 6-phosphate (R01326, EC 2.7.1.1). Catalysed by hexokinase: Desgi_2644.
(2) D-Mannose 6-phosphate <=> D-Mannose 1-phosphate (R01818, EC 5.4.2.8). Catalysed by phosphomannomutase / phosphoglucomutase: Desgi_1560; mannose-1-phosphate guanylyltransferase / phosphomannomutase: Desgi_2452.
(3) D-Mannose 1-phosphate <=> GDP-mannose. GTP + D-Mannose 1-phosphate <=> Diphosphate + GDP-mannose (R00885, EC 2.7.7.13). Catalysed by mannose-1-phosphate guanylyltransferase: Desgi_1559; mannose-1-phosphate guanylyltransferase / mannose-6-phosphate isomerase: Desgi_1558; mannose-1-phosphate guanylyltransferase / phosphomannomutase: Desgi_2452.

Further reactions:
UDP-glucose => UDP-glucuronate. UDP-glucose + H2O + 2 NAD+ <=> UDP-glucuronate + 2 NADH + 2 H+ (R00286, EC 1.1.1.22). Catalysed by UDPglucose 6-dehydrogenase: Desgi_1555, Desgi_4725.
D-Fructose 6-phosphate <=> D-Mannose 6-phosphate. D-Mannose 6-phosphate <=> D-Fructose 6-phosphate (R00772, EC 5.3.1.8). Catalysed by mannose-1-phosphate guanylyltransferase / mannose-6-phosphate isomerase: Desgi_1558.
alpha-D-Galactose 1-phosphate <=> UDP-alpha-D-galactose. UDP-glucose + alpha-D-Galactose 1-phosphate <=> D-Glucose 1-phosphate + UDP-alpha-D-galactose (R00955, EC 2.7.7.12). Catalysed by UDPglucose--hexose-1-phosphate uridylyltransferase: Desgi_1994.
UDP-glucose <=> UDP-alpha-D-galactose (R00291, EC 5.1.3.2). Catalysed by UDP-glucose 4-epimerase: Desgi_3381, Desgi_4349, Desgi_4722.
UDP-N-acetyl-alpha-D-glucosamine <=> UDP-N-acetyl-D-mannosamine (R00420, EC 5.1.3.14). Catalysed by UDP-N-acetylglucosamine 2-epimerase (non-hydrolysing): Desgi_4611.
D-Glucosamine => D-Glucosamine 6-phosphate. ATP + D-Glucosamine <=> ADP + D-Glucosamine 6-phosphate (R01961, EC 2.7.1.1). Catalysed by hexokinase: Desgi_2644.
alpha-D-Glucose 6-phosphate <=> beta-D-Fructose 6-phosphate (R02740, EC 5.3.1.9). Catalysed by glucose-6-phosphate isomerase: Desgi_4308.
alpha-D-Glucose 6-phosphate <=> D-Fructose 6-phosphate (R13199, EC 5.3.1.9). Catalysed by glucose-6-phosphate isomerase: Desgi_4308.
D-Glucose 1-phosphate <=> CDP-glucose. CTP + D-Glucose 1-phosphate <=> Diphosphate + CDP-glucose (R00956, EC 2.7.7.33). Catalysed by glucose-1-phosphate cytidylyltransferase: Desgi_3437.
D-Fructose => D-Fructose 6-phosphate. ATP + D-Fructose <=> ADP + D-Fructose 6-phosphate (R00760, EC 2.7.1.1). Catalysed by hexokinase: Desgi_2644.

Other genes on the map:
Desgi_4733: nucleotide sugar dehydrogenase [K13015; EC 1.1.1.136]
Desgi_3268: putative PLP-dependent enzyme possibly involved in cell wall biogenesis [K13010; EC 2.6.1.102]
Desgi_3436: putative PLP-dependent enzyme possibly involved in cell wall biogenesis [K12452; EC 1.17.1.1]
Desgi_4708: UDP-glucose 4-epimerase [K12454; EC 5.1.3.10]

Modules complete in this genome:
UDP-Glc biosynthesis, Glc => UDP-Glc (M00549)
UDP-GlcNAc biosynthesis, prokaryotes, Fru-6P => UDP-GlcNAc (M00909)
UDP-MurNAc biosynthesis, Fru-6P => UDP-MurNAc (M00995)
GDP-Man biosynthesis, Man => GDP-Man (M01015)
GDP-Man biosynthesis, Fru-6P => GDP-Man (M01000)
